Organism: Allorhodopirellula solitaria. Proteins placed by automatic annotation (unreviewed entries).

Sub-pathway: L-serine from 3-phospho-D-glycerate
Step 1 of 3: phosphoglycerate dehydrogenase (EC 1.1.1.95); 2-oxoglutarate reductase (EC 1.1.1.399). Genes: serA (CA85_46080, A0A5C5WZ58)
  (2R)-3-phosphoglycerate + NAD(+) = 3-phosphooxypyruvate + NADH + H(+) [RHEA:12641]
  (R)-2-hydroxyglutarate + NAD(+) = 2-oxoglutarate + NADH + H(+) [RHEA:49612]
Step 2 of 3: phosphoserine transaminase (EC 2.6.1.52). Genes: serC (CA85_46090, A0A5C5WZE8)
  O-phospho-L-serine + 2-oxoglutarate = 3-phosphooxypyruvate + L-glutamate [RHEA:14329]
  4-(phosphooxy)-L-threonine + 2-oxoglutarate = (R)-3-hydroxy-2-oxo-4-phosphooxybutanoate + L-glutamate [RHEA:16573]
Step 3 of 3: phosphoserine phosphatase (EC 3.1.3.3). Genes: serB (CA85_51160, A0A5C5WPR3)
  O-phospho-L-serine + H2O = L-serine + phosphate [RHEA:21208]
  O-phospho-D-serine + H2O = D-serine + phosphate [RHEA:24873]

Pathway: L-serine biosynthesis (amino-acid biosynthesis) in Allorhodopirellula solitaria.
